One subsystem of EMBL GEMs Pseudoalteromonas rubra SCSIO 6842, a genome-scale metabolic model of Pseudoalteromonas rubra SCSIO 6842: 5 reactions and 3 genes.
The model file names no subsystems; reactions are grouped by the subsystem or pathway that their identifiers have in BiGG, VMH, KEGG or MetaCyc, so a group may be only a fragment of its pathway.

1. Fatty acid  CoA ligase  hexadecanoate, EC 6.2.1.3
   ATP + CoA + Hexadecanoate (n-C16:0) → AMP + Palmitoyl-CoA (n-C16:0CoA) + Diphosphate  (cytosol)
   Genes: WP_058795525.1 or WP_058797747.1 or WP_058798674.1

2. Fatty acid  CoA ligase  hexadecenoate
   ATP + CoA + Hexadecenoate (n-C16:1) → AMP + Hexadecenoyl-CoA (n-C16:1CoA) + Diphosphate  (cytosol)
   Genes: WP_058795525.1 or WP_058797747.1 or WP_058798674.1

3. Fatty acid  CoA ligase  octadecanoate, EC 6.2.1.3
   ATP + CoA + Octadecanoate (n-C18:0) → AMP + Diphosphate + Stearoyl-CoA (n-C18:0CoA)  (cytosol)
   Genes: WP_058798674.1

4. Fatty acid  CoA ligase  octadecenoate
   ATP + CoA + Octadecenoate (n-C18:1) → AMP + Octadecenoyl-CoA (n-C18:1CoA) + Diphosphate  (cytosol)
   Genes: WP_058795525.1 or WP_058797747.1 or WP_058798674.1

5. Fatty-acid--CoA ligase (octanoate), EC 6.2.1.3
   ATP + CoA + Octanoate (n-C8:0) → AMP + Octanoyl-CoA (n-C8:0CoA) + Diphosphate  (cytosol)
   Genes: WP_058798674.1

Genes: WP_058795525.1, WP_058797747.1, WP_058798674.1

Subsystem: Fatty acid activation